# Sfrp4
Organism: Rattus norvegicus (translated from human by orthology)
Modification: phosphorylation
Evidence: text mining, prediction, high-throughput screens or automatic expansion of pathway diagrams; not curated as such by hand; the effect may be indirect

Proteins and sites reported downstream:
- Ptk2: Tyr397 [Sparser; PMID 27542621]